MapMan bin: Carbohydrate metabolism > starch metabolism > degradation > maltose metabolism
Species: Musa acuminata
Database: MapMan bin assignment (PLAZA 5.0)
Identifier: 3.2.3.5
Parent bin: Carbohydrate metabolism > starch metabolism > degradation
Child terms with annotated genes: Carbohydrate metabolism > starch metabolism > degradation > maltose metabolism > cytosolic glucanotransferase (DPE2) (1); Carbohydrate metabolism > starch metabolism > degradation > maltose metabolism > cytosolic alpha-glucan phosphorylase (1)

Carbohydrate metabolism > starch metabolism > degradation > maltose metabolism > cytosolic glucanotransferase (DPE2) (1):
Ma03_g08680

Carbohydrate metabolism > starch metabolism > degradation > maltose metabolism > cytosolic alpha-glucan phosphorylase (1):
Ma06_g35790
